Glycerolipid metabolism - Flaviramulus sp. BrNp1-15
KEGG pathway sabu00561
Organism: Flaviramulus sp. BrNp1-15 (Prokaryotes > Bacteria > Bacteroidota > Flaviramulus)
Derived from the reference map by orthology, which does not show that the pathway is active here.
Class: Metabolism > Lipid metabolism

## Reactions
* 1-Acyl-sn-glycerol 3-phosphate => Phosphatidate. Phosphatidate + CoA <=> 1-Acyl-sn-glycerol 3-phosphate + Acyl-CoA (R02241, EC 2.3.1.51). Catalysed by 1-acyl-sn-glycerol-3-phosphate acyltransferase: MBM09_02165, MBM09_02385.
* 1,2-Diacyl-sn-glycerol => Phosphatidate. ATP + 1,2-Diacyl-sn-glycerol <=> ADP + Phosphatidate (R02240, EC 2.7.1.107). Catalysed by diacylglycerol kinase (ATP): MBM09_08445.
* Digalactosyl-diacylglycerol => 1,2-Diacyl-3-beta-D-galactosyl-sn-glycerol. Digalactosyl-diacylglycerol + H2O <=> 1,2-Diacyl-3-beta-D-galactosyl-sn-glycerol + D-Galactose (R04470, EC 3.2.1.22). Catalysed by alpha-galactosidase: MBM09_07760.
* D-Glyceraldehyde <=> D-Glycerate. D-Glyceraldehyde + NAD+ + H2O <=> D-Glycerate + NADH + H+ (R01752, EC 1.2.1.3). Catalysed by aldehyde dehydrogenase (NAD+): MBM09_08535.
* D-Glycerate => 2-Phospho-D-glycerate. D-Glycerate + ATP <=> 2-Phospho-D-glycerate + ADP (R08572, EC 2.7.1.165). Catalysed by glycerate 2-kinase: MBM09_03325.
